Biotin biosynthesis in Tissierella creatinophila DSM 6911

Class: Cofactor biosynthesis. Proteins placed by automatic annotation (unreviewed entries).

Member: 8-amino-7-oxononanoate synthase (EC 2.3.1.47). Genes: TICRE_01870 (A0A1U7M9A6)
  6-carboxyhexanoyl-[ACP] + L-alanine + H(+) = (8S)-8-amino-7-oxononanoate + holo-[ACP] + CO2 [RHEA:42288]
